Organism: Panicum hallii
Source: MapMan bin assignment (PLAZA 5.0)

Genes assigned to this bin (2):
- Pahal.2G132600
- Pahal.6G303200

MapMan bin: Protein biosynthesis > ribosome biogenesis > small ribosomal subunit (SSU) > SSU proteome > component RPS25
Identifier: 17.1.3.1.26
Parent bin: Protein biosynthesis > ribosome biogenesis > small ribosomal subunit (SSU) > SSU proteome
